MapMan bin: External stimuli response > pathogen > defense mechanisms > pathogen polygalacturonase inhibitor (PGIP)
Species: Allium sativum
Database: MapMan bin assignment (PLAZA 5.0)
Identifier: 26.9.3.4
Parent bin: External stimuli response > pathogen > defense mechanisms

Genes assigned to this bin (36):
- Asa0G01740
- Asa0G04213
- Asa0G04541
- Asa0G05923
- Asa1G03504
- Asa2G02721
- Asa2G02722
- Asa3G04038
- Asa3G04040
- Asa3G04336
- Asa3G04345
- Asa3G04351
- Asa3G04352
- Asa3G04355
- Asa3G04356
- Asa3G04358
- Asa4G04499
- Asa4G04523
- Asa4G04532
- Asa4G04537
- Asa5G00737
- Asa6G00823
- Asa6G00825
- Asa6G00828
- Asa6G06010
- Asa7G05858
- Asa7G05861
- Asa7G05862
- Asa7G05863
- Asa7G05864
- Asa7G05865
- Asa7G05866
- Asa7G05869
- Asa7G06156
- Asa7G06157
- Asa7G07358
